Organism: Enhydrobacter bin 2004, genome GCF_030246845.1 (Alphaproteobacteria); 7 of 8 orthologous groups of one pathway present.

- Zwf, Glucose-6-phosphate dehydrogenase (COG0364; EC 1.1.1.49): OJF58_RS17695 (WP_300779032.1, 512 aa)
  D-glucose 6-phosphate + NADP(+) = 6-phospho-D-glucono-1,5-lactone + NADPH + H(+)
- Pgl, 6-phosphogluconolactonase (COG0363; EC 3.1.1.31): OJF58_RS17710 (WP_300779035.1, 246 aa)
  6-phospho-D-glucono-1,5-lactone + H2O = 6-phospho-D-gluconate + H(+)
- Rpe, Ribulose-5-phosphate 3-epimerase (COG0036; EC 5.1.3.1): OJF58_RS08500 (WP_300783500.1, 220 aa), OJF58_RS17705 (WP_300779034.1, 224 aa)
  D-ribulose 5-phosphate = D-xylulose 5-phosphate
- RpiA, Ribose 5-phosphate isomerase A (COG0120; EC 5.3.1.6): OJF58_RS17715 (WP_300785313.1, 221 aa)
  aldehydo-D-ribose 5-phosphate = D-ribulose 5-phosphate
- RpiB, Ribose 5-phosphate isomerase B (COG0698; EC 5.3.1.6): OJF58_RS03880 (WP_300781758.1, 148 aa), OJF58_RS22845 (WP_300780136.1, 149 aa)
  aldehydo-D-ribose 5-phosphate = D-ribulose 5-phosphate
- TktA, Transketolase (COG0021; EC 2.2.1.1): OJF58_RS17685 (WP_300779030.1, 695 aa), OJF58_RS21755 (WP_300779857.1, 662 aa)
  D-sedoheptulose 7-phosphate + D-glyceraldehyde 3-phosphate = aldehydo-D-ribose 5-phosphate + D-xylulose 5-phosphate
- TalB, Transaldolase (COG0176; EC 2.2.1.2): OJF58_RS14670 (WP_300778438.1, 218 aa)
  D-sedoheptulose 7-phosphate + D-glyceraldehyde 3-phosphate = D-erythrose 4-phosphate + beta-D-fructose 6-phosphate
Not found in this genome: Gnd (COG0362)

Pathway or system: Pentose phosphate pathway.
